Organism: Photobacterium profundum SS9, genome GCF_000196255.1 (Gammaproteobacteria); 1 of 2 orthologous groups of one pathway present.

- AsnB, Asparagine synthetase B (glutamine-hydrolyzing) (COG0367; EC 6.3.5.4): PBPR_RS05215 (WP_011217772.1, 555 aa)
  L-aspartate + L-glutamine + ATP + H2O = L-asparagine + L-glutamate + AMP + diphosphate + H(+)
Not found in this genome: AsnA (COG2502)

Pathway or system: Asparagine biosynthesis.
